Organism: Arabidopsis thaliana
Source: MapMan bin assignment (PLAZA 5.0)

Genes assigned to this bin (2):
- AT4G30370 (RING/U-box superfamily protein)
- AT2G18670 (RING/U-box superfamily protein)

MapMan bin: Nutrient uptake > metal homeostasis > iron > regulation > IRT1-ubiquitin ligase (IDF1)
Identifier: 25.4.2.1.3
Parent bin: Nutrient uptake > metal homeostasis > iron > regulation
